# OBART07G00860 targets

Organism: Oryza barthii
Source: PlantRegMap
Method: promoter scan with the factor's binding motif, no further support

Genes with the motif in their promoter (552):
EPlOBAG00000000011, EPlOBAG00000000143, EPlOBAG00000000323, EPlOBAG00000000471, EPlOBAG00000000983, EPlOBAG00000001037, EPlOBAG00000001041, EPlOBAG00000001179, EPlOBAG00000001254, EPlOBAG00000001425, EPlOBAG00000001449, EPlOBAG00000001511, EPlOBAG00000002226, EPlOBAG00000002385, EPlOBAG00000002416, EPlOBAG00000002436, EPlOBAG00000002498, EPlOBAG00000002505, EPlOBAG00000002577, EPlOBAG00000002625, EPlOBAG00000002626, EPlOBAG00000002629, EPlOBAG00000002630, EPlOBAG00000002688, EPlOBAG00000002719,
EPlOBAG00000002745, EPlOBAG00000002748, EPlOBAG00000002758, EPlOBAG00000002787, EPlOBAG00000002799, EPlOBAG00000002810, NBP35, NTH1, OBART01G00660, OBART01G02420, OBART01G03000, OBART01G03150, OBART01G03570, OBART01G04260, OBART01G05960, OBART01G07310, OBART01G08970, OBART01G09680, OBART01G09780, OBART01G10040, OBART01G10620, OBART01G11600, OBART01G11980, OBART01G12960, OBART01G13370,
OBART01G14140, OBART01G15530, OBART01G17600, OBART01G17830, OBART01G18000, OBART01G18770, OBART01G19370, OBART01G20030, OBART01G20630, OBART01G20730, OBART01G21160, OBART01G21480, OBART01G21800, OBART01G23290, OBART01G23450, OBART01G24680, OBART01G27310, OBART01G29090, OBART01G30320, OBART01G31540, OBART01G34470, OBART01G34780, OBART01G34970, OBART01G35030, OBART01G36830,
OBART01G36860, OBART01G36870, OBART01G36930, OBART01G37800, OBART01G38620, OBART01G39180, OBART01G40310, OBART01G42310, OBART01G42390, OBART01G42400, OBART01G42480, OBART01G42660, OBART01G44140, OBART01G44840, OBART01G45830, OBART02G00150, OBART02G00790, OBART02G01420, OBART02G01710, OBART02G03010, OBART02G04010, OBART02G04050, OBART02G04170, OBART02G04390, OBART02G04450,
OBART02G05070, OBART02G05860, OBART02G07580, OBART02G07760, OBART02G08250, OBART02G09430, OBART02G09520, OBART02G09640, OBART02G10630, OBART02G11090, OBART02G11290, OBART02G12990, OBART02G13830, OBART02G15860, OBART02G16500, OBART02G17110, OBART02G18900, OBART02G20400, OBART02G20510, OBART02G20690, OBART02G21260, OBART02G21380, OBART02G21550, OBART02G22010, OBART02G22090,
OBART02G22130, OBART02G22160, OBART02G22460, OBART02G22730, OBART02G23460, OBART02G23510, OBART02G24950, OBART02G25920, OBART02G26710, OBART02G28140, OBART02G28460, OBART02G31800, OBART02G31810, OBART02G32510, OBART02G33070, OBART02G34190, OBART02G34340, OBART02G34750, OBART02G34870, OBART02G35440, OBART02G36060, OBART02G37130, OBART02G37810, OBART02G38020, OBART03G00260,
OBART03G00700, OBART03G01270, OBART03G01540, OBART03G02020, OBART03G02400, OBART03G03430, OBART03G04000, OBART03G04500, OBART03G04950, OBART03G05270, OBART03G05670, OBART03G06330, OBART03G06550, OBART03G07230, OBART03G07530, OBART03G07540, OBART03G07700, OBART03G08390, OBART03G09190, OBART03G09960, OBART03G15730, OBART03G16760, OBART03G17990, OBART03G19230, OBART03G19800,
OBART03G19940, OBART03G20170, OBART03G20200, OBART03G20740, OBART03G22060, OBART03G22810, OBART03G24370, OBART03G25100, OBART03G25780, OBART03G26340, OBART03G26540, OBART03G26690, OBART03G26780, OBART03G26910, OBART03G29750, OBART03G30210, OBART03G30830, OBART03G31480, OBART03G32560, OBART03G32980, OBART03G33100, OBART03G34180, OBART03G34190, OBART03G36660, OBART03G37200,
OBART03G37480, OBART03G37520, OBART03G37960, OBART03G38040, OBART03G38390, OBART03G39610, OBART03G39960, OBART03G40940, OBART03G41270, OBART03G41640, OBART04G00320, OBART04G00770, OBART04G01680, OBART04G01730, OBART04G02230, OBART04G02760, OBART04G04530, OBART04G07490, OBART04G07770, OBART04G08550, OBART04G08990, OBART04G09660, OBART04G10190, OBART04G12860, OBART04G13400,
OBART04G16340, OBART04G17010, OBART04G17410, OBART04G18320, OBART04G19990, OBART04G21250, OBART04G21880, OBART04G22080, OBART04G22480, OBART04G23420, OBART04G23540, OBART04G24610, OBART04G25260, OBART04G25290, OBART04G25580, OBART04G25820, OBART04G25930, OBART04G26880, OBART04G27770, OBART04G27910, OBART04G27940, OBART04G29390, OBART04G30850, OBART05G00070, OBART05G00670,
OBART05G00680, OBART05G00800, OBART05G01540, OBART05G01910, OBART05G02780, OBART05G02870, OBART05G04440, OBART05G04470, OBART05G04600, OBART05G04620, OBART05G04690, OBART05G07230, OBART05G08240, OBART05G09580, OBART05G10750, OBART05G11690, OBART05G13330, OBART05G13350, OBART05G13370, OBART05G14030, OBART05G14170, OBART05G14400, OBART05G14500, OBART05G14660, OBART05G14840,
OBART05G15800, OBART05G16020, OBART05G16230, OBART05G16470, OBART05G17200, OBART05G17240, OBART05G17350, OBART05G17430, OBART05G17700, OBART05G19180, OBART05G19300, OBART05G20060, OBART05G22400, OBART05G22410, OBART05G23160, OBART05G24020, OBART05G25180, OBART05G25920, OBART05G27320, OBART05G27510, OBART06G00550, OBART06G00810, OBART06G01410, OBART06G01830, OBART06G01840,
OBART06G02220, OBART06G02230, OBART06G02330, OBART06G03490, OBART06G04880, OBART06G05150, OBART06G05160, OBART06G05170, OBART06G05200, OBART06G05880, OBART06G08410, OBART06G08790, OBART06G09460, OBART06G09800, OBART06G10720, OBART06G11230, OBART06G12100, OBART06G12310, OBART06G13430, OBART06G13520, OBART06G13970, OBART06G15580, OBART06G16410, OBART06G17350, OBART06G17380,
OBART06G18380, OBART06G21930, OBART06G22390, OBART06G22870, OBART06G22970, OBART06G24080, OBART06G24340, OBART06G24460, OBART06G25510, OBART06G25520, OBART07G00210, OBART07G00420, OBART07G01070, OBART07G01450, OBART07G01840, OBART07G01910, OBART07G01930, OBART07G01940, OBART07G02710, OBART07G03250, OBART07G04010, OBART07G05020, OBART07G06560, OBART07G07220, OBART07G07550,
OBART07G09720, OBART07G12950, OBART07G13200, OBART07G14710, OBART07G14840, OBART07G15970, OBART07G16200, OBART07G16810, OBART07G16940, OBART07G17470, OBART07G18170, OBART07G18500, OBART07G18690, OBART07G18700, OBART07G19780, OBART07G21220, OBART07G23310, OBART07G23430, OBART07G23470, OBART07G23910, OBART07G23930, OBART07G26410, OBART07G27210, OBART08G00050, OBART08G00080,
OBART08G01090, OBART08G01670, OBART08G02740, OBART08G02980, OBART08G03450, OBART08G03560, OBART08G04460, OBART08G04550, OBART08G04990, OBART08G05020, OBART08G05400, OBART08G05480, OBART08G05570, OBART08G05770, OBART08G07860, OBART08G07880, OBART08G08690, OBART08G10660, OBART08G11140, OBART08G11940, OBART08G12590, OBART08G13030, OBART08G14270, OBART08G14690, OBART08G14720,
OBART08G15140, OBART08G16980, OBART08G19450, OBART08G20810, OBART08G20820, OBART08G20840, OBART08G21420, OBART08G21900, OBART08G22280, OBART08G22290, OBART08G22660, OBART08G23400, OBART08G23500, OBART09G00120, OBART09G04120, OBART09G05080, OBART09G05250, OBART09G05690, OBART09G06600, OBART09G07220, OBART09G07500, OBART09G07660, OBART09G07690, OBART09G08110, OBART09G08430,
OBART09G11000, OBART09G11930, OBART09G14610, OBART09G14890, OBART09G18730, OBART09G19040, OBART09G19840, OBART09G20190, OBART09G20200, OBART10G00060, OBART10G00260, OBART10G01340, OBART10G01350, OBART10G02010, OBART10G02030, OBART10G02230, OBART10G05310, OBART10G05530, OBART10G05610, OBART10G06120, OBART10G08020, OBART10G08700, OBART10G11140, OBART10G11800, OBART10G12600,
OBART10G12800, OBART10G12810, OBART10G13460, OBART10G13530, OBART10G15110, OBART10G17010, OBART10G17230, OBART10G17280, OBART10G17460, OBART10G18010, OBART10G18070, OBART11G00250, OBART11G02600, OBART11G02790, OBART11G03230, OBART11G03710, OBART11G04060, OBART11G04450, OBART11G04520, OBART11G04880, OBART11G05180, OBART11G05190, OBART11G05410, OBART11G06220, OBART11G06590,
OBART11G06740, OBART11G08340, OBART11G08360, OBART11G08730, OBART11G08990, OBART11G09080, OBART11G11230, OBART11G11390, OBART11G11680, OBART11G12260, OBART11G14410, OBART11G14560, OBART11G14920, OBART11G16170, OBART11G16530, OBART11G16790, OBART11G16930, OBART11G17000, OBART11G17480, OBART11G17950, OBART11G18070, OBART11G18680, OBART11G19310, OBART11G19360, OBART11G19790,
OBART11G20210, OBART11G20390, OBART11G20740, OBART11G20840, OBART11G21550, OBART11G23010, OBART11G23330, OBART11G23480, OBART12G01020, OBART12G01240, OBART12G02510, OBART12G03510, OBART12G03700, OBART12G04180, OBART12G04660, OBART12G04670, OBART12G04740, OBART12G05060, OBART12G05380, OBART12G05870, OBART12G05990, OBART12G07160, OBART12G10110, OBART12G10570, OBART12G11550,
OBART12G12300, OBART12G12320, OBART12G12920, OBART12G13030, OBART12G13040, OBART12G13250, OBART12G14540, OBART12G15230, OBART12G15560, OBART12G15680, OBART12G15900, OBART12G16300, OBART12G17040, OBART12G17070, OBART12G17080, OBART12G17260, OBART12G17710, OBART12G17980, OBART12G18790, OBART12G18820, OBART12G19630, OBART12G19980, OBART12G20030, OBART12G20170, OBART12G20180,
OBART12G20220, OBARTa0044N24.17
